A KEGG organism pathway
Organism: Natrinema thermotolerans (Prokaryotes > Archaea > Methanobacteriota > Natrinema)
Genes are placed on KEGG's reference pathway by orthology. The organism may not use every step.

[Reactions]
  1,3,4,6-Tetrachloro-1,4-cyclohexadiene => 2,4,5-Trichloro-2,5-cyclohexadiene-1-ol. 1,3,4,6-Tetrachloro-1,4-cyclohexadiene + H2O <=> 2,4,5-Trichloro-2,5-cyclohexadiene-1-ol + Hydrochloric acid (R05369, EC 3.8.1.5). Catalysed by haloalkane dehalogenase: DVR14_17295, DVR14_21425.
  2,4,5-Trichloro-2,5-cyclohexadiene-1-ol => 2,5-Dichloro-2,5-cyclohexadiene-1,4-diol. 2,4,5-Trichloro-2,5-cyclohexadiene-1-ol + H2O <=> 2,5-Dichloro-2,5-cyclohexadiene-1,4-diol + Hydrochloric acid (R05370, EC 3.8.1.5). Catalysed by haloalkane dehalogenase: DVR14_17295, DVR14_21425.
  Chloroacetic acid => Glycolate. Chloroacetic acid + H2O <=> Glycolate + Hydrochloric acid (R05287, EC 3.8.1.2). Catalysed by 2-haloacid dehalogenase: DVR14_13560.
  4-Chlorocatechol => 5-Chloro-2-hydroxymuconic semialdehyde. 4-Chlorocatechol + Oxygen <=> 5-Chloro-2-hydroxymuconic semialdehyde (R05406, EC 1.13.11.2). Catalysed by catechol 2,3-dioxygenase: DVR14_05915.
  beta-1,2,3,4,5,6-Hexachlorocyclohexane => beta-2,3,4,5,6-Pentachlorocyclohexanol. beta-1,2,3,4,5,6-Hexachlorocyclohexane + H2O <=> beta-2,3,4,5,6-Pentachlorocyclohexanol + Hydrochloric acid (R07669, EC 3.8.1.5). Catalysed by haloalkane dehalogenase: DVR14_17295, DVR14_21425.
  beta-2,3,4,5,6-Pentachlorocyclohexanol => beta-2,3,5,6-Tetrachloro-1,4-cyclohexanediol. beta-2,3,4,5,6-Pentachlorocyclohexanol + H2O <=> beta-2,3,5,6-Tetrachloro-1,4-cyclohexanediol + Hydrochloric acid (R07670, EC 3.8.1.5). Catalysed by haloalkane dehalogenase: DVR14_17295, DVR14_21425.

This pathway is Chlorocyclohexane and chlorobenzene degradation - Natrinema thermotolerans.
KEGG pathway hjt00361
Class: Metabolism > Xenobiotics biodegradation and metabolism
